One subsystem of EMBL GEMs Zimmermannella alba NBRC 15616, a genome-scale metabolic model of Zimmermannella alba NBRC 15616: 3 reactions and 3 genes.
The model file names no subsystems; reactions are grouped by the subsystem or pathway that their identifiers have in BiGG, VMH, KEGG or MetaCyc, so a group may be only a fragment of its pathway.

reaction | equation | compartment | EC | gene rule | PMID
Hydroxyacylglutathione hydrolase | H2O + (R)-S-Lactoylglutathione -> Reduced glutathione + H+ + D-Lactate | cytosol | 3.1.2.6 | WP_066080330.1 | -
Methylglyoxal synthase | Dihydroxyacetone phosphate -> Methylglyoxal + Phosphate | cytosol | 4.2.3.3 | WP_066081764.1 (can also be spontaneous) | -
Aldose reductase (methylglyoxal) | H+ + Methylglyoxal + Nicotinamide adenine dinucleotide phosphate - reduced -> Acetol + Nicotinamide adenine dinucleotide phosphate | cytosol | 1.1.1.- | WP_066082507.1 | -

Subsystem: Methylglyoxal Metabolism